MapMan bin: Multi-process regulation > Programmed Cell Death (PCD) system
Species: Tripterygium wilfordii
Database: MapMan bin assignment (PLAZA 5.0)
Identifier: 27.2
Parent bin: Multi-process regulation
Child terms with annotated genes: Multi-process regulation > Programmed Cell Death (PCD) system > PCD regulatory protein (LSD/LOL) (5); Multi-process regulation > Programmed Cell Death (PCD) system > PCD regulatory factor (ILP) (4); Multi-process regulation > Programmed Cell Death (PCD) system > PCD regulatory protein (CAD1) (4); Multi-process regulation > Programmed Cell Death (PCD) system > PCD regulatory protein (NSL1) (1); Multi-process regulation > Programmed Cell Death (PCD) system > LSD-interacting PCD regulatory protein (GILP) (2); Multi-process regulation > Programmed Cell Death (PCD) system > PCD suppressor (BI-1) (2); Multi-process regulation > Programmed Cell Death (PCD) system > vacuole-mediated cell death (17); Multi-process regulation > Programmed Cell Death (PCD) system > PCD suppressor (BON) (3); Multi-process regulation > Programmed Cell Death (PCD) system > BON-interacting PCD co-suppressor (BAP) (4); Multi-process regulation > Programmed Cell Death (PCD) system > PCD suppressor protein kinase (ADI3) (3); Multi-process regulation > Programmed Cell Death (PCD) system > PCD regulatory factor (PDCD5) (2); Multi-process regulation > Programmed Cell Death (PCD) system > CPR5-CKI signalling pathway (4)

Multi-process regulation > Programmed Cell Death (PCD) system > PCD regulatory protein (LSD/LOL) (5):
- TWI15G0128
- TWI15G0245
- TWI60G0691
- TWI63G1074
- TWI81G0312

Multi-process regulation > Programmed Cell Death (PCD) system > PCD regulatory factor (ILP) (4):
- TWI73G1220
- TWI09G0160
- TWI60G1253
- TWI53G2036

Multi-process regulation > Programmed Cell Death (PCD) system > PCD regulatory protein (CAD1) (4):
- TWI09G0503
- TWI53G2050
- TWI73G0133
- TWI74G1472

Multi-process regulation > Programmed Cell Death (PCD) system > PCD regulatory protein (NSL1) (1):
- TWI38G0805

Multi-process regulation > Programmed Cell Death (PCD) system > LSD-interacting PCD regulatory protein (GILP) (2):
TWI18G0823, TWI75G1796

Multi-process regulation > Programmed Cell Death (PCD) system > PCD suppressor (BI-1) (2):
- TWI15G0629
- TWI60G0953

Multi-process regulation > Programmed Cell Death (PCD) system > vacuole-mediated cell death (17):
- TWI14G0711
- TWI59G0320
- TWI14G0266
- TWI81G0959
- TWI23G1127
- TWI38G1380
- TWI63G0238
- TWI12G1292
- TWI34G1745
- TWI79G1585
- TWI59G0240
- TWI23G0370
- TWI18G0296
- TWI56G1302
- TWI38G1819
- TWI18G0806
- TWI53G1578

Multi-process regulation > Programmed Cell Death (PCD) system > PCD suppressor (BON) (3):
TWI23G0492, TWI36G1231, TWI39G0111

Multi-process regulation > Programmed Cell Death (PCD) system > BON-interacting PCD co-suppressor (BAP) (4):
TWI23G0711, TWI23G0797, TWI23G0844, TWI59G0632

Multi-process regulation > Programmed Cell Death (PCD) system > PCD suppressor protein kinase (ADI3) (3):
TWI23G0814 TWI59G0926 TWI14G0064

Multi-process regulation > Programmed Cell Death (PCD) system > PCD regulatory factor (PDCD5) (2):
TWI09G1218, TWI53G0717

Multi-process regulation > Programmed Cell Death (PCD) system > CPR5-CKI signalling pathway (4):
TWI38G0392, TWI53G2111, TWI63G0695, TWI74G1183
